# Nicotinate and nicotinamide metabolism - Agrobacterium fabrum
KEGG pathway atu00760
Organism: Agrobacterium fabrum (Prokaryotes > Bacteria > Alphaproteobacteria > Agrobacterium)
Derived from the reference map by orthology, which does not show that the pathway is active here.
Class: Metabolism > Metabolism of cofactors and vitamins

## NAD biosynthesis, aspartate => quinolinate => NAD (module M00115, complete in this genome)
(1) L-Aspartate => Iminoaspartate. L-Aspartate + Oxygen <=> Iminoaspartate + Hydrogen peroxide (R00481, EC 1.4.3.16). Catalysed by L-aspartate oxidase: nadB (Atu4097).
(2) Iminoaspartate => Quinolinate. Quinolinate + 2 H2O + Orthophosphate <=> Iminoaspartate + Glycerone phosphate (R04292, EC 2.5.1.72). Catalysed by quinolinate synthase: nadA (Atu4098).
(3) Quinolinate => Nicotinate D-ribonucleotide. Nicotinate D-ribonucleotide + Diphosphate + CO2 <=> Quinolinate + 5-Phospho-alpha-D-ribose 1-diphosphate (R03348, EC 2.4.2.19). Catalysed by nicotinate-nucleotide pyrophosphorylase (carboxylating): nadC (Atu4096).
(4) Nicotinate D-ribonucleotide <=> Deamino-NAD+. ATP + Nicotinate D-ribonucleotide <=> Diphosphate + Deamino-NAD+ (R03005, EC 2.7.7.18). Catalysed by nicotinate-nucleotide adenylyltransferase: nadD (Atu2778).
(5) Deamino-NAD+ => NAD+. ATP + Deamino-NAD+ + Ammonia <=> AMP + Diphosphate + NAD+ (R00189, EC 6.3.1.5). Catalysed by NAD+ synthase: nadE (Atu1657).

## Further reactions
  Succinate semialdehyde => Succinate. Succinate semialdehyde + NAD+ + H2O <=> Succinate + NADH + H+ (R00713, EC 1.2.1.16). Catalysed by succinate-semialdehyde dehydrogenase / glutarate-semialdehyde dehydrogenase: attK2 (Atu3403), gabD (Atu4762), blcA (Atu5137), attK (Atu4247), Atu3498.
  Succinate semialdehyde => Succinate. Succinate semialdehyde + NADP+ + H2O <=> Succinate + NADPH + H+ (R00714, EC 1.2.1.16, 1.2.1.79). Catalysed by succinate-semialdehyde dehydrogenase / glutarate-semialdehyde dehydrogenase: attK2, gabD, blcA, attK, Atu3498.
  Nicotinate D-ribonucleotide <=> Nicotinate. Nicotinate D-ribonucleotide + Diphosphate + ADP + Orthophosphate <=> Nicotinate + 5-Phospho-alpha-D-ribose 1-diphosphate + ATP + H2O + H+ (R01724, EC 6.3.4.21). Catalysed by nicotinate phosphoribosyltransferase: pncB (Atu0213).
  Nicotinate D-ribonucleotide => Nicotinate D-ribonucleoside. Nicotinate D-ribonucleotide + H2O <=> Nicotinate D-ribonucleoside + Orthophosphate (R03346, EC 3.1.3.5). Catalysed by 5'/3'-nucleotidase: surE (Atu1702); 5'-nucleotidase / UDP-sugar diphosphatase: Atu3770.
  Nicotinate D-ribonucleoside <=> Nicotinate. Nicotinate D-ribonucleoside + Orthophosphate <=> Nicotinate + alpha-D-Ribose 1-phosphate + H+ (R02295, EC 2.4.2.1). Catalysed by purine-nucleoside phosphorylase: deoD (Atu0131).
  Deamino-NAD+ => Nicotinate D-ribonucleotide. Deamino-NAD+ + H2O <=> AMP + Nicotinate D-ribonucleotide (R03004, EC 3.6.1.22, 3.6.1.9). Catalysed by NAD+ diphosphatase: Atu0098; nucleoside triphosphate diphosphatase: mazG (Atu1452).
  Nicotinamide => Nicotinate. Nicotinamide + H2O <=> Nicotinate + Ammonia (R01268, EC 3.5.1.19). Catalysed by nicotinamidase/pyrazinamidase: pncA (Atu2066).
  NAD+ => Nicotinamide D-ribonucleotide. NAD+ + H2O <=> AMP + Nicotinamide D-ribonucleotide (R00103, EC 3.6.1.22, 3.6.1.9). Catalysed by NAD+ diphosphatase: Atu0098; nucleoside triphosphate diphosphatase: mazG.
  Nicotinamide D-ribonucleotide <=> NAD+. ATP + Nicotinamide D-ribonucleotide <=> Diphosphate + NAD+ (R00137, EC 2.7.7.18). Catalysed by nicotinate-nucleotide adenylyltransferase: nadD.
  NAD+ => NADP+. ATP + NAD+ <=> ADP + NADP+ (R00104, EC 2.7.1.23). Catalysed by NAD+ kinase: Atu1345.
  NAD+ <=> NADP+. NADPH + NAD+ <=> NADP+ + NADH (R00112, EC 1.6.1.1). Catalysed by NAD(P) transhydrogenase: sthA (Atu1661).
  NAD+ <=> NADP+. NADPH + NAD+ + H+ <=> NADP+ + NADH + H+ (R13176, EC 7.1.1.1). Catalysed by proton-translocating NAD(P)+ transhydrogenase subunit alpha: pntA (Atu2493); proton-translocating NAD(P)+ transhydrogenase subunit beta: pntB (Atu2494).
  Nicotinamide D-ribonucleotide => Nicotinate D-ribonucleotide. Nicotinamide D-ribonucleotide + H2O <=> Nicotinate D-ribonucleotide + Ammonia (R02322, EC 3.5.1.42). Catalysed by nicotinamide-nucleotide amidase: cinA (Atu1442).
  Nicotinamide D-ribonucleotide => Nicotinamide-beta-riboside. Nicotinamide D-ribonucleotide + H2O <=> Nicotinamide-beta-riboside + Orthophosphate (R02323, EC 3.1.3.5). Catalysed by 5'/3'-nucleotidase: surE; 5'-nucleotidase / UDP-sugar diphosphatase: Atu3770.
  Nicotinamide-beta-riboside <=> Nicotinamide. Nicotinamide-beta-riboside + Orthophosphate <=> Nicotinamide + alpha-D-Ribose 1-phosphate (R02294, EC 2.4.2.1). Catalysed by purine-nucleoside phosphorylase: deoD.

## Modules complete in this genome
  NAD biosynthesis, aspartate => quinolinate => NAD (M00115)
